One subsystem of EMBL GEMs Anaerotruncus rubiinfantis MT15, a genome-scale metabolic model of Anaerotruncus rubiinfantis MT15: 94 reactions and 94 genes.
The model file names no subsystems; reactions are grouped by the subsystem or pathway that their identifiers have in BiGG, VMH, KEGG or MetaCyc, so a group may be only a fragment of its pathway.

1. S-Propane-1,2-diol facilitated transport
   (S)-Propane-1,2-diol [extracellular space] <-> (S)-Propane-1,2-diol [cytosol]

2. Lacaldehyde reductase (S-propane-1,2-diol forming), EC 1.1.1.77
   H+ + L-Lactaldehyde + NADH <-> (S)-Propane-1,2-diol + NAD+  (cytosol)
   Genes: fucO

3. 5-dehydro-D-gluconate reductase, EC 1.1.1.69
   5-Dehydro-D-gluconate + H+ + NADPH <-> D-Gluconate + NADP+  (cytosol)
   Genes: BN4275_RS08485 or BN4275_RS10800

4. Gluconokinase, EC 2.7.1.12
   ATP + D-Gluconate -> 6-Phospho-D-gluconate + ADP + H+  (cytosol)
   Genes: BN4275_RS06345

5. N-Acetylneuraminate lyase, EC 4.1.3.3
   N-Acetylneuraminate -> N-Acetyl-D-mannosamine + Pyruvate  (cytosol)
   Genes: BN4275_RS04250 or BN4275_RS07260

6. N-acetyl-D-mannosamine kinase, EC 2.7.1.60
   N-Acetyl-D-mannosamine + ATP -> N-Acetyl-D-mannosamine 6-phosphate + ADP + H+  (cytosol)
   Genes: hprK

7. N-acetylmannosamine 6-phosphate epimerase, EC 5.1.3.9
   N-Acetyl-D-mannosamine 6-phosphate <-> N-Acetyl-D-glucosamine 6-phosphate  (cytosol)

8. N-acetylglucosamine-6-phosphate deacetylase, EC 3.5.1.25
   N-Acetyl-D-glucosamine 6-phosphate + H2O -> Acetate + D-Glucosamine 6-phosphate  (cytosol)
   Genes: nagA

9. Glucosamine-6-phosphate deaminase, EC 3.5.99.6
   D-Glucosamine 6-phosphate + H2O -> D-Fructose 6-phosphate + Ammonium  (cytosol)
   Genes: BN4275_RS01155 or BN4275_RS12325

10. D-fructose 6-phosphate phosphatase
   D-Fructose 6-phosphate + H2O -> D-Fructose + Phosphate  (cytosol)
   Genes: WP_079988235.1

11. Hexokinase (D-fructose:ATP), EC 2.7.1.4
   ATP + D-Fructose -> ADP + D-Fructose 6-phosphate + H+  (cytosol)

12. Xylose isomerase, EC 5.3.1.5
   D-Glucose <-> D-Fructose  (cytosol)

13. 2-dehydro-3-deoxy-6-phosphogalactonate aldolase, EC 4.1.2.55
   2-Dehydro-3-deoxy-D-galactonate 6-phosphate <-> Glyceraldehyde 3-phosphate + Pyruvate  (cytosol)

14. Tagatose-bisphosphate aldolase, EC 4.1.2.40
   D-Tagatose 1,6-biphosphate <-> Dihydroxyacetone phosphate + Glyceraldehyde 3-phosphate  (cytosol)

15. Glycerol-3-phosphate dehydrogenase (NADP), EC 1.1.1.94
   Glycerol 3-phosphate + NADP+ <-> Dihydroxyacetone phosphate + H+ + NADPH  (cytosol)
   Genes: BN4275_RS01710

16. Methylisocitrate lyase, EC 4.1.3.30
   Methylisocitrate <-> Pyruvate + Succinate  (cytosol)
   Genes: BN4275_RS03175 or BN4275_RS14600

17. Adenosine hydrolase, EC 3.2.2.8
   Adenosine + H2O -> Adenine + D-Ribose  (cytosol)
   Genes: BN4275_RS00415

18. Ribokinase, EC 2.7.1.15
   ATP + D-Ribose -> ADP + H+ + Alpha-D-Ribose 5-phosphate  (cytosol)
   Genes: rbsK

19. Phosphopentomutase, EC 5.4.2, 5.4.2.2, 5.4.2.7
   Alpha-D-Ribose 1-phosphate <-> Alpha-D-Ribose 5-phosphate  (cytosol)
   Genes: BN4275_RS09530

20. Ribose 5-phosphate phosphatase
   H2O + Alpha-D-Ribose 5-phosphate -> Phosphate + D-Ribose  (cytosol)
   Genes: WP_079988235.1

21. Alcohol dehydrogenase (methanol), EC 1.1.1.244
   Methanol + NAD+ <-> Formaldehyde + H+ + NADH  (cytosol)
   Genes: BN4275_RS07920

22. Alcohol dehydrogenase (glycerol), EC 1.1.1.72
   D-Glyceraldehyde + H+ + NADH <-> Glycerol + NAD+  (cytosol)
   Genes: BN4275_RS07920

23. Glycerol dehydrogenase, EC 1.1.1.6
   Glycerol + NAD+ -> Dihydroxyacetone + H+ + NADH  (cytosol)
   Genes: BN4275_RS00550 or BN4275_RS05595 or BN4275_RS15205

24. Glycerol kinase, EC 2.7.1.30
   ATP + Glycerol -> ADP + Glycerol 3-phosphate + H+  (cytosol)
   Genes: glpK

25. Glycerol-3-phosphatase, EC 3.1.3.21
   Glycerol 3-phosphate + H2O -> Glycerol + Phosphate  (cytosol)
   Genes: WP_079988235.1

26. Alcohol dehydrogenase (butanol), EC 1.1.1, 1.1.1.-
   NAD+ + Butanol <-> Butanal + H+ + NADH  (cytosol)
   Genes: BN4275_RS07920 or BN4275_RS16160

27. Allantoate amidohydrolase, EC 3.5.3.9
   Allantoate + 2 H+ + 2 H2O -> CO2 + 2 Ammonium + (-)-Ureidoglycolate  (cytosol)

28. Altronate hydrolase, EC 4.2.1.7
   D-Altronate -> 2-Dehydro-3-deoxy-D-gluconate + H2O  (cytosol)
   Genes: BN4275_RS06945

29. 2-dehydro-3-deoxygluconokinase, EC 2.7.1.45
   2-Dehydro-3-deoxy-D-gluconate + ATP -> 2-Dehydro-3-deoxy-D-gluconate 6-phosphate + ADP + H+  (cytosol)
   Genes: BN4275_RS08900 or BN4275_RS10045

30. L-fucose isomerase, EC 5.3.1.3
   D Arabinose <-> D-Ribulose  (cytosol)
   Genes: mutS

31. L-arabinose isomerase, EC 5.3.1.4
   L-Arabinose <-> L-Ribulose  (cytosol)

32. L-ribulokinase (L-ribulose), EC 2.7.1.16
   ATP + L-Ribulose -> ADP + H+ + L-Ribulose 5-phosphate  (cytosol)
   Genes: xylB

33. L-ribulose-phosphate 4-epimerase, EC 5.1.3.4
   L-Ribulose 5-phosphate <-> D-Xylulose 5-phosphate  (cytosol)
   Genes: BN4275_RS04160 or BN4275_RS07940

34. Arginine deiminase, EC 3.5.3.6
   L-Arginine + H2O -> L-Citrulline + Ammonium  (cytosol)
   Genes: arcA

35. 3,5-cyclic-nucleotide phosphodiesterase
   H2O + Cyclic diguanosine monophosphate -> H+ + 5-Phosphoguanylyl(3->5)guanosine  (cytosol)
   Genes: BN4275_RS06850 or BN4275_RS10645 or BN4275_RS10765 or BN4275_RS11275 or BN4275_RS12270 or WP_066460384.1 or WP_079988289.1

36. Cytidine hydrolase, EC 3.2.2.8
   Cytidine + H2O -> Cytosine + D-Ribose  (cytosol)
   Genes: BN4275_RS00415

37. 2,4-dihydroxyhept-2-ene-1,7-dioic acid aldolase, EC 4.1.2.52
   2,4-Dihydroxyhept-2-enedioate -> Pyruvate + Succinic semialdehyde  (cytosol)
   Genes: BN4275_RS11020 or (BN4275_RS03220 and BN4275_RS11020)

38. Beta-fructofuranosidase, EC 3.2.1.26
   H2O + Sucrose 6-phosphate -> D-Fructose + D-Glucose 6-phosphate  (cytosol)
   Genes: BN4275_RS15940

39. Phosphoglucomutase, EC 5.4.2.5
   D-Glucose 1-phosphate <-> D-Glucose 6-phosphate  (cytosol)
   Genes: gpmI or glmM

40. Alpha,alpha-trehalose-phosphate synthase (UDP-forming), EC 2.4.1.15
   D-Glucose 6-phosphate + UDPglucose -> H+ + Alpha,alpha'-Trehalose 6-phosphate + UDP  (cytosol)

41. Trehalose-6-phosphate hydrolase, EC 3.2.1.93
   H2O + Alpha,alpha'-Trehalose 6-phosphate -> D-Glucose 6-phosphate + D-Glucose  (cytosol)
   Genes: BN4275_RS06855

42. Formyl-CoA Transferase, EC 2.8.3.16
   Formyl-CoA + Oxalate <-> Formate + Oxalyl-CoA  (cytosol)
   Genes: BN4275_RS11660

43. Fructose-1-phosphate kinase, EC 2.7.1.56
   ATP + D-Fructose 1-phosphate -> ADP + D-Fructose 1,6-bisphosphate + H+  (cytosol)
   Genes: BN4275_RS10990 or pfkB

44. Galactarate dehydratase, EC 4.2.1.42
   D-Galactarate -> 5-Dehydro-4-deoxy-D-glucarate + H2O  (cytosol)
   Genes: BN4275_RS12245

45. 5-dehydro-4-deoxyglucarate aldolase, EC 4.1.2.20
   5-Dehydro-4-deoxy-D-glucarate -> 2-Hydroxy-3-oxopropanoate + Pyruvate  (cytosol)
   Genes: BN4275_RS03220 or BN4275_RS11020

46. Hydroxypyruvate isomerase, EC 5.3.1.22
   Hydroxypyruvate <-> 2-Hydroxy-3-oxopropanoate  (cytosol)
   Genes: BN4275_RS03950 or WP_079988047.1

47. Tartronate semialdehyde reductase, EC 1.1.1.60
   2-Hydroxy-3-oxopropanoate + H+ + NADH <-> (R)-Glycerate + NAD+  (cytosol)
   Genes: WP_079988277.1

48. Galactonate dehydratase, EC 4.2.1.6
   D-Galactonate -> 2-Dehydro-3-deoxy-D-galactonate + H2O  (cytosol)
   Genes: dgoD

49. 2-dehydro-3-deoxygalactonokinase, EC 2.7.1.58
   2-Dehydro-3-deoxy-D-galactonate + ATP -> 2-Dehydro-3-deoxy-D-galactonate 6-phosphate + ADP + H+  (cytosol)

50. A-galactosidase (melibiose), EC 3.2.1.22
   H2O + Melibiose -> D-Galactose + D-Glucose  (cytosol)
   Genes: WP_079987979.1

51. Galactokinase, EC 2.7.1.6
   ATP + D-Galactose <-> ADP + Alpha-D-Galactose 1-phosphate + H+  (cytosol)
   Genes: BN4275_RS02470

52. Galactitol-1-phosphate dehydrogenase, EC 1.1.1.251, 1.1.1.
   Galactitol 1-phosphate + NAD+ <-> H+ + NADH + D-Tagatose 6-phosphate  (cytosol)
   Genes: BN4275_RS03995 or BN4275_RS07305

53. Phosphofructokinase, EC 2.7.1.56
   ATP + D-Tagatose 6-phosphate -> ADP + H+ + D-Tagatose 1,6-biphosphate  (cytosol)
   Genes: BN4275_RS10990 or BN4275_RS12860 or pfkA

54. Glucuronate isomerase (D-glucuronate), EC 5.3.1.12
   D-Glucuronate <-> D-Fructuronate  (cytosol)
   Genes: uxaC

55. Mannonate oxidoreductase, EC 1.1.1.57
   D-Mannonate + NAD+ <-> D-Fructuronate + H+ + NADH  (cytosol)
   Genes: WP_079988355.1

56. Glucuronate isomerase (D-galacturonate), EC 5.3.1.12
   D-Galacturonate <-> D-Tagaturonate  (cytosol)
   Genes: uxaC

57. Tagaturonate reductase, EC 1.1.1.58
   D-Altronate + NAD+ <-> H+ + NADH + D-Tagaturonate  (cytosol)
   Genes: BN4275_RS06940

58. Hydroxypyruvate reductase (NADH), EC 1.1.1.81
   H+ + Hydroxypyruvate + NADH -> (R)-Glycerate + NAD+  (cytosol)
   Genes: BN4275_RS03245 or BN4275_RS07250 or BN4275_RS08525

59. Ketoinositol reductase
   Myo-Inositol + NADP+ <-> H+ + NADPH + 2-Inosose  (cytosol)
   Genes: BN4275_RS03850 or BN4275_RS11505

60. Lactaldehyde dehydrogenase, EC 1.2.1.22
   H2O + L-Lactaldehyde + NAD+ -> 2 H+ + L-Lactate + NADH  (cytosol)
   Genes: BN4275_RS16160

61. Methylmalonyl-CoA decarboxylase, EC 4.1.1.9
   H+ + (S)-Methylmalonyl-CoA -> CO2 + Propanoyl-CoA  (cytosol)

62. 2-methylcitrate synthase, EC 2.3.3.5
   H2O + Oxaloacetate + Propanoyl-CoA -> 2-Methylcitrate + CoA + H+  (cytosol)
   Genes: BN4275_RS09930 or BN4275_RS11320

63. 2-methylcitrate dehydratase, EC 4.2.1.79
   2-Methylcitrate -> Cis-2-Methylaconitate + H2O  (cytosol)

64. 2-methylisocitrate dehydratase, EC 4.2.1.99
   Cis-2-Methylaconitate + H2O <-> Methylisocitrate  (cytosol)
   Genes: BN4275_RS01040

65. Pyruvate synthase
   2-Oxobutanoate + CoA + Ferredoxin (oxidized form 4:2) <-> CO2 + H+ + Propanoyl-CoA + Ferredoxin (reduced form 4:2)  (cytosol)
   Genes: BN4275_RS14830 and BN4275_RS14835 and WP_066459682.1 and BN4275_RS14845

66. 4-methyl-2-oxopentaoate dehydrogenase (ferredoxin)
   4-Methyl-2-oxopentanoate + CoA + Ferredoxin (oxidized form 4:2) <-> CO2 + H+ + Isovaleryl-CoA + Ferredoxin (reduced form 4:2)  (cytosol)
   Genes: BN4275_RS14830 and BN4275_RS14835 and WP_066459682.1 and BN4275_RS14845

67. 3-methyl-2-oxobutanoate dehydrogenase (ferredoxin)
   3-Methyl-2-oxobutanoate + CoA + Ferredoxin (oxidized form 4:2) <-> CO2 + H+ + Isobutyryl-CoA + Ferredoxin (reduced form 4:2)  (cytosol)
   Genes: BN4275_RS14830 and BN4275_RS14835 and WP_066459682.1 and BN4275_RS14845

68. 3-methyl-2-oxopentanoate dehydrogenase (ferredoxin)
   (S)-3-Methyl-2-oxopentanoate + CoA + Ferredoxin (oxidized form 4:2) <-> CO2 + H+ + 2-Methylbutanoyl-CoA + Ferredoxin (reduced form 4:2)  (cytosol)
   Genes: BN4275_RS14830 and BN4275_RS14835 and WP_066459682.1 and BN4275_RS14845

69. Phosphate acetyltransferase, EC 2.3.1.8
   Phosphate + Propanoyl-CoA -> CoA + Propanoyl phosphate  (cytosol)

70. Propionate kinase, EC 2.7.2.15
   ADP + Propanoyl phosphate <-> ATP + Propionate (n-C3:0)  (cytosol)
   Genes: BN4275_RS02250

71. D-mannonate hydrolyase, EC 4.2.1.8
   D-Mannonate -> 2-Dehydro-3-deoxy-D-gluconate + H2O  (cytosol)
   Genes: uxuA or uxuA

72. 2-Oxobutanoate formate lyase, EC 2.3.1.54
   2-Oxobutanoate + CoA -> Formate + Propanoyl-CoA  (cytosol)
   Genes: pflB or (pflA and pflB) or (WP_079988152.1 and WP_079988153.1)

73. Phenylacetate-CoA ligase, EC 6.2.1.30
   ATP + CoA + Phenylacetic acid -> AMP + Phenylacetyl-CoA + Diphosphate  (cytosol)
   Genes: BN4275_RS10355 or BN4275_RS13740

74. Phosphoglycolate phosphatase, EC 3.1.3.18
   2-Phosphoglycolate + H2O -> Glycolate + Phosphate  (cytosol)
   Genes: BN4275_RS10155 or BN4275_RS14875 or BN4275_RS16320 or WP_066460504.1

75. Phosphomannomutase, EC 5.4.2.8
   D-Mannose 1-phosphate <-> D-Mannose 6-phosphate  (cytosol)
   Genes: BN4275_RS10940 or BN4275_RS13130

76. Mannose 6-phosphate phosphatase
   H2O + D-Mannose 6-phosphate -> D-Mannose + Phosphate  (cytosol)
   Genes: WP_079988235.1

77. Phosphopentomutase 2 (deoxyribose), EC 5.4.2.7
   2-Deoxy-D-ribose 1-phosphate <-> 2-Deoxy-D-ribose 5-phosphate  (cytosol)
   Genes: BN4275_RS09530

78. Deoxyribose-phosphate aldolase, EC 4.1.2.4
   2-Deoxy-D-ribose 5-phosphate -> Acetaldehyde + Glyceraldehyde 3-phosphate  (cytosol)
   Genes: deoC

79. Sucrose hydrolyzing enzyme, EC 3.2.1.48
   H2O + Sucrose -> D-Fructose + D-Glucose  (cytosol)
   Genes: BN4275_RS06855 or BN4275_RS15940

80. UDPglucose 4-epimerase, EC 5.1.3.2
   UDPglucose <-> UDPgalactose  (cytosol)
   Genes: galE or BN4275_RS12800

81. Uridine hydrolase, EC 3.2.2.3
   H2O + Uridine -> D-Ribose + Uracil  (cytosol)
   Genes: BN4275_RS00415

82. Xylose isomerase, EC 5.3.1.5
   D-Xylose <-> D-Xylulose  (cytosol)

83. Xylulokinase, EC 2.7.1.17
   ATP + D-Xylulose -> ADP + H+ + D-Xylulose 5-phosphate  (cytosol)
   Genes: xylB or xylB or BN4275_RS08570

84. L-xylulokinase, EC 2.7.1.53
   ATP + L-Xylulose -> ADP + H+ + L-Xylulose 5-phosphate  (cytosol)

85. L-xylulose 5-phosphate 3-epimerase, EC 5.1.3.22
   L-Xylulose 5-phosphate -> L-Ribulose 5-phosphate  (cytosol)
   Genes: WP_066454297.1 or BN4275_RS04160

86. Amylomaltase (maltotriose), EC 2.4.1.25
   Maltose + Maltotriose -> D-Glucose + Maltotetraose  (cytosol)
   Genes: malQ

87. Amylomaltase (maltotetraose), EC 2.4.1.25
   Maltose + Maltotetraose -> D-Glucose + Maltopentaose  (cytosol)
   Genes: malQ

88. Amylomaltase (maltopentaose), EC 2.4.1.25
   Maltose + Maltopentaose -> D-Glucose + Maltohexaose  (cytosol)
   Genes: malQ

89. Amylomaltase (maltohexaose), EC 2.4.1.25
   Maltose + Maltohexaose -> D-Glucose + Maltoheptaose  (cytosol)
   Genes: malQ

90. Maltodextrin glucosidase (maltoheptaose), EC 3.2.1.20
   H2O + Maltoheptaose -> D-Glucose + Maltohexaose  (cytosol)
   Genes: BN4275_RS06855 or BN4275_RS10585 or WP_079987979.1

91. Maltodextrin glucosidase (maltohexaose), EC 3.2.1.20
   H2O + Maltohexaose -> D-Glucose + Maltopentaose  (cytosol)
   Genes: BN4275_RS06855 or BN4275_RS10585 or WP_079987979.1

92. Maltodextrin glucosidase (maltopentaose), EC 3.2.1.74
   H2O + Maltopentaose -> D-Glucose + Maltotetraose  (cytosol)
   Genes: BN4275_RS06855 or BN4275_RS10585 or WP_079987979.1

93. Maltodextrin glucosidase (maltotetraose)
   H2O + Maltotetraose -> D-Glucose + Maltotriose  (cytosol)
   Genes: BN4275_RS06855 or BN4275_RS10585 or WP_079987979.1

94. Maltodextrin glucosidase (maltotriose), EC 3.2.1.20
   H2O + Maltotriose -> D-Glucose + Maltose  (cytosol)
   Genes: BN4275_RS06855 or BN4275_RS10585 or WP_079987979.1

Subsystem: Alternate Carbon Metabolism